Organism: Enterocloster clostridioformis. Proteins placed by automatic annotation (unreviewed entries).

Sub-pathway: D-glyceraldehyde 3-phosphate and glycerone phosphate from D-glucose
Step 2 of 4: glucose-6-phosphate isomerase (EC 5.3.1.9). Genes: pgi (NCTC11224_00671, A0A174DWE8)
  alpha-D-glucose 6-phosphate = beta-D-fructose 6-phosphate [RHEA:11816]
Step 3 of 4: diphosphate--fructose-6-phosphate 1-phosphotransferase (EC 2.7.1.90). Genes: pfp_2 (NCTC11224_02881, A0A174I240), pfp_3 (NCTC11224_03250, A0A174JUQ8), pfkA_2 (NCTC11224_04220, A0A174RG04), pfp_4 (NCTC11224_04229, A0A174TFM4), pfp_1 (NCTC11224_02829, A0A2X2U4M7)
  beta-D-fructose 6-phosphate + diphosphate = beta-D-fructose 1,6-bisphosphate + phosphate + H(+) [RHEA:13613]
Step 3 of 4: 6-phosphofructokinase (EC 2.7.1.11). Genes: pfkA_1 (NCTC11224_00540, A0A174NMI1), pfkA_3 (NCTC11224_05143, A0A2X2UHM8)
  beta-D-fructose 6-phosphate + ATP = beta-D-fructose 1,6-bisphosphate + ADP + H(+) [RHEA:16109]

Sub-pathway: D-glyceraldehyde 3-phosphate from glycerone phosphate
Step 1 of 1: triose-phosphate isomerase (EC 5.3.1.1). Genes: tpi (Q64G23), tpiA_3 (NCTC11224_02879, A0A174I2J5), tpiA_4 (NCTC11224_02880, A0A174I2M4), tpiA_1 (NCTC11224_02223, A0A2X2TYJ2), tpiA_2 (NCTC11224_02828, A0A2X2UAP0)
  D-glyceraldehyde 3-phosphate = dihydroxyacetone phosphate [RHEA:18585]

Sub-pathway: pyruvate from D-glyceraldehyde 3-phosphate
Step 2 of 5: phosphoglycerate kinase (EC 2.7.2.3). Genes: pgk (NCTC11224_02224, A0A2X2UCV5)
  (2R)-3-phosphoglycerate + ATP = (2R)-3-phospho-glyceroyl phosphate + ADP [RHEA:14801]
Step 3 of 5: phosphoglycerate mutase (2,3-diphosphoglycerate-dependent) (EC 5.4.2.11); phosphoglycerate mutase (2,3-diphosphoglycerate-independent) (EC 5.4.2.12). Genes: gpmI (NCTC11224_02222, A0A227LBS3)
  (2R)-2-phosphoglycerate = (2R)-3-phosphoglycerate [RHEA:15901]
Step 4 of 5: phosphopyruvate hydratase (EC 4.2.1.11). Genes: eno_2 (NCTC11224_03375, A0A174TLU0)
  (2R)-2-phosphoglycerate = phosphoenolpyruvate + H2O [RHEA:10164]
Step 5 of 5: pyruvate kinase (EC 2.7.1.40). Genes: pyk (NCTC11224_04503, A0A174HL48)
  pyruvate + ATP = phosphoenolpyruvate + ADP + H(+) [RHEA:18157]

Not placed at a step:
Other members. Genes: alf (NCTC11224_05223, A0A174LUJ1), eno_1 (NCTC11224_02661, A0A2X2U4R0)

Pathway: glycolysis (carbohydrate degradation) in Enterocloster clostridioformis.
